Two-component system - Deinococcus grandis
KEGG pathway dga02020
Organism: Deinococcus grandis (Prokaryotes > Bacteria > Deinococcota > Deinococcus)
Derived from the reference map by orthology, which does not show that the pathway is active here.
Class: Environmental Information Processing > Signal transduction

Interactions and regulation (reference wiring, genes placed by orthology):
* Key: -> activation, -| inhibition, => induced expression, =| repressed expression, --- binding, -+- dissociation, ..> indirect effect, -/- lost interaction, ... state change.
* Potassium cation -> DEGR_08510 [kdpD]
* DEGR_00500 [desK] -> DEGR_00490 [desR] (phosphorylation)
* the complex of DEGR_05800 [pilJ] + DEGR_05810 [chpA] -> DEGR_05790 [pilH] (phosphorylation)

Genes:
* DEGR_35470: DNA-binding response regulator [K07657]
* DEGR_27230: DNA-binding response regulator [K07658]
* DEGR_32320: phosphate-binding protein [K02040]
* DEGR_00640: serine protease [K04771; EC 3.4.21.107]
* DEGR_27750: serine protease [K04771; EC 3.4.21.107]
* DEGR_01370: hypothetical protein [K07665]
* DEGR_08510: sensor histidine kinase [K07646; EC 2.7.13.3]
* kdpA (DEGR_08540): potassium-transporting ATPase potassium-binding subunit [K01546]
* kdpB (DEGR_08530): potassium-transporting ATPase ATP-binding subunit [K01547; EC 7.2.2.6]
* kdpC (DEGR_08520): potassium-transporting ATPase KdpC subunit [K01548]
* DEGR_13160: tripartite tricarboxylate transporter TctA [K07793]
* DEGR_13170: hypothetical protein [K07794]
* DEGR_13180: C4-dicarboxylate ABC transporter substrate-binding protein [K07795]
* DEGR_29380: heme A synthase [K02259; EC 1.17.99.9]
* dnaA (DEGR_00010): chromosomal replication initiator protein DnaA [K02313]
* DEGR_25610: hypothetical protein [K18353]
* DEGR_19080: citrate lyase subunit beta-like protein [K01644; EC 4.1.3.34]
* DEGR_04450: malate dehydrogenase [K00027; EC 1.1.1.38]
* DEGR_33840: NAD-dependent malic enzyme [K00027; EC 1.1.1.38]
* DEGR_12790: ABC transporter ATP-binding protein [K09697; EC 7.2.2.4]
* DEGR_12800: ABC transporter [K09696]
* DEGR_00500: two-component sensor histidine kinase [K07778; EC 2.7.13.3]
* DEGR_00490: DNA-binding response regulator [K07693]
* DEGR_15670: hypothetical protein [K07346]
* DEGR_34190: hypothetical protein [K07346]
* DEGR_15660: hypothetical protein [K07347]
* DEGR_34200: hypothetical protein [K07347]
* DEGR_31020: nitrogen regulatory protein P-II [K04751]
* DEGR_31040: nitrogen regulatory protein P-II [K04751]
* DEGR_10780: glutamine synthetase [K01915; EC 6.3.1.2]
* DEGR_10800: hypothetical protein [K01915; EC 6.3.1.2]
* DEGR_08290: acetyl-CoA acetyltransferase [K00626; EC 2.3.1.9]
* DEGR_17860: acetyl-CoA acetyltransferase [K00626; EC 2.3.1.9]
* dctA (DEGR_29830): C4-dicarboxylate transport protein [K11103]
* DEGR_04090: hypothetical protein [K02650]
* DEGR_38940: hypothetical protein [K02650]
* DEGR_38950: hypothetical protein [K02650]
* DEGR_38960: hypothetical protein [K02650]
* DEGR_38970: hypothetical protein [K02650]
* DEGR_38980: hypothetical protein [K02650]
* DEGR_33040: hypothetical protein [K03408]
* DEGR_33020: hypothetical protein [K03407; EC 2.7.13.3]
* DEGR_05800: methyl-accepting chemotaxis protein [K02660]
* DEGR_05810: hypothetical protein [K06596]
* DEGR_05790: hypothetical protein [K02658]
* DEGR_33660: histidine kinase [K11354; EC 2.7.13.3]
* DEGR_01860: transcriptional regulator [K10914]
* DEGR_10830: hypothetical protein [K10914]
* DEGR_17330: Crp/Fnr family transcriptional regulator [K10914]
* DEGR_19220: cyclic AMP receptor protein [K10914]
* DEGR_33170: cytochrome ubiquinol oxidase subunit I [K00425; EC 7.1.1.7]
* cydB (DEGR_33180): cytochrome c oxidase assembly protein [K00426; EC 7.1.1.7]
* DEGR_08390: hypothetical protein [K12340]
* DEGR_33310: hypothetical protein [K12340]
* ptpA (DEGR_28060): low molecular weight protein-tyrosine-phosphatase [K25307; EC 3.1.3.48]
* DEGR_16930: UDP-N-acetyl glucosamine 2-epimerase [K01791; EC 5.1.3.14]
